Organism: Triticum urartu
Source: WheataCyc enzyme list, placed on PMN pathways by enzyme name (computationally predicted pathway/genome database)

Reactions in order:
1. D-myo-inositol (1,3,4)-trisphosphate + ATP => H+ + D-myo-inositol (1,3,4,6)-tetrakisphosphate + ADP (EC 2.7.1.159)
   enzyme: inositol 1,3,4-triphosphate 6 kinase, encoded by TuG1812G0100003732.01, TuG1812G0500003358.01, TuG1812G0400002804.01
2. D-myo-inositol (1,3,4,6)-tetrakisphosphate + ATP => H+ + D-myo-inositol 1,3,4,5,6-pentakisphosphate + ADP (EC 2.7.1.140)
   enzyme: inositol 1,3,4,6-tetrakisphosphate 5-kinase, encoded by TuG1812G0700004646.01
3. D-myo-inositol (1,3,4)-trisphosphate + ATP => H+ + D-myo-inositol (1,3,4,5)-tetrakisphosphate + ADP (EC 2.7.1.159)
   enzyme: myo-inositol polyphosphate kinase, encoded by TuG1812G0100003732.01, TuG1812G0500003358.01, TuG1812G0400002804.01
4. D-myo-inositol (1,3,4,5)-tetrakisphosphate + ATP => H+ + D-myo-inositol 1,3,4,5,6-pentakisphosphate + ADP (EC 2.7.1.151)
   no enzyme is linked to this step in the database
5. ATP + D-myo-inositol 1,3,4,5,6-pentakisphosphate => ADP + phytate + H+ (EC 2.7.1.158)
   enzyme: inositol-1,3,4,5,6-pentakisphosphate 2-kinase, encoded by TuG1812G0200005428.01, TuG1812G0300001916.01
   follows step 2

Genes (6): TuG1812G0100003732.01, TuG1812G0500003358.01, TuG1812G0400002804.01, TuG1812G0700004646.01, TuG1812G0200005428.01, TuG1812G0300001916.01

Pathway name: 1D-myo-inositol hexakisphosphate biosynthesis V (from Ins(1,3,4)P3)

Identifier: PWY-6554
Synonyms: phytate biosynthesis
Pathway class: Phytate Biosynthesis
Linked pathways: phytate -> inositol diphosphates biosynthesis
Evidence in the reference record: computational

Summary (from the reference record of this pathway):
Summary from MetaCyc: General Background 1D-myo-inositol 1,2,3,4,5,6-hexakisphosphate (phytate, phytic acid) is one of the most prevalent forms of phosphorylated inositols in the eukaryotic cell, with a total concentration of 15-100 μM [PMID 3426614, 1684044, 8435066]. It's cellular distribution is not completely known - some of it is soluble, some is "wall-papered" around membranes, while some is bound to proteins [PMID 9838040]. In plant seeds, large amount of phytate are complexed with cations and deposited as globular inclusions in membrane-bound storage bodies [PMID 15700415]. The compound has been proposed to have a number of signaling roles, including regulation of insulin exocytosis [PMID 9114007], regulation of nuclear mRNA export [PMID 10390371, 10683435], binding of the clathrin assembly proteins AP2 and AP3 [PMID 1849645, 1371119], inhibition of clathrin cage assembly [PMID 7814377, 7829485], and inhibition of serine and threonine protein phosphatases that are thought to regulate L-type Ca2+ channels [PMID 9334307]. About This Pathway In plant cells phytate serves as a storage form of myo-inositol, phosphate and mineral nutrients for utilization during seed germination and seedling growth. It is deposited within single-membrane storage organelles referred to as protein bodies and is usually present as mixed complexes with different cations, including K+, Mg2+, Ca2+, Fe2+, and Zn2+, known as phytin [PMID 11590064, 8744268]. Although phytin only makes up about 1% of the seed weight, it may contain up to 80% of the total seed phosphorus [PMID 15700415]. Phytate is also present in other plant tissues and organs such as pollen, roots, tuber and turions in smaller quantities [PMID 14568069]. One phytate biosynthetic pathway found in plants proceeds from D-myo-inositol (1,4,5)-trisphosphate (produced by phospholipase C) as described in 1D-myo-inositol hexakisphosphate biosynthesis I (from Ins(1,4,5)P3) by a series of successive phosphorylations carried out by only two enzymes. A second, indirect pathway, has been suggested to occur via D-myo-inositol (1,3,4)-trisphosphate. The pathway is indirect because D-myo-inositol (1,3,4)-trisphosphate itself is produced from D-myo-inositol (1,4,5)-trisphosphate (see D-myo-inositol (1,3,4)-trisphosphate biosynthesis). However, once formed, D-myo-inositol (1,3,4)-trisphosphate can be phosphorylated by inositol-tetrakisphosphate 1-kinase [multifunctional] (AT5G16760.1), an enzyme that does not recognize D-myo-inositol (1,4,5)-trisphosphate as substrate [PMID 14568069]. The products of AT5G16760.1 are then phosphorylated further by the same enzymes used in 1D-myo-inositol hexakisphosphate biosynthesis I (from Ins(1,4,5)P3).
